Organism: Alteracholeplasma palmae J233, genome GCF_000968055.1 (Mycoplasmota); 2 of 12 orthologous groups of one pathway present.

- MenH, 2-succinyl-6-hydroxy-2,4-cyclohexadiene-1-carboxylate synthase (COG0596; EC 4.2.99.20): BN854_RS04340 (WP_026659647.1, 304 aa), BN854_RS07090 (WP_030003851.1, 287 aa)
- MtnN, Futalosine hydrolase (COG0775; EC 3.2.2.26): BN854_RS01475 (WP_026655754.1, 207 aa)
Not found in this genome: MenF (COG1169), MenD (COG1165), MenC (COG1441), MenE/FadK (COG0318), MenB (COG0447), FadM (COG0824), MenA (COG1575), MqnA (COG1427), Add (COG1816), MqnD (COG2107)

Pathway or system: Menaquinone biosynthesis.
